Organism: Trochodendron aralioides
Source: MapMan bin assignment (PLAZA 5.0)

Homocysteine (12):
TAR371G0616, TAR628G0038, TAR622G0928, TAR362G0185, TAR636G1329, TAR362G0067, TAR633G0813, TAR375G1138, TAR625G0992, TAR365G0541, TAR625G1114, TAR374G1391

Subgroup 2 (1):
TAR381G0848

MapMan bin: Amino acid metabolism > biosynthesis > aspartate family > aspartate-derived amino acids > methionine > S-methylmethionine cycle
Identifier: 4.1.2.2.6.3
Parent bin: Amino acid metabolism > biosynthesis > aspartate family > aspartate-derived amino acids > methionine
Child terms with annotated genes: Amino acid metabolism > biosynthesis > aspartate family > aspartate-derived amino acids > methionine > S-methylmethionine cycle > homocysteine S-methyltransferase (12); Amino acid metabolism > biosynthesis > aspartate family > aspartate-derived amino acids > methionine > S-methylmethionine cycle > methionine S-methyltransferase (1)
